Pyrimidine metabolism in Thermoplasma acidophilum DSM 1728
Subsystem of KBase model GCF_000195915.1, a genome-scale metabolic model of Thermoplasma acidophilum DSM 1728. It holds 26 reactions and 16 genes.
The model file names no subsystems; reactions are grouped by the subsystem or pathway that their identifiers have in BiGG, VMH, KEGG or MetaCyc, so a group may be only a fragment of its pathway.

1. ATP:CMP phosphotransferase, EC 2.7.4.14, 2.7.4.25
   ATP + CMP + H+ <-> ADP + CDP  (cytosol)
   Genes: TA_RS06430

2. ATP:CDP phosphotransferase, EC 2.7.4.6
   ATP + CDP <-> ADP + CTP  (cytosol)
   Genes: TA_RS05760

3. UTP:ammonia ligase(ADP-forming), EC 6.3.4.2
   ATP + NH3 + UTP <-> ADP + Phosphate + CTP + 2 H+  (cytosol)
   Genes: TA_RS00230

4. CTP aminohydrolase, EC 3.5.4.13
   H2O + CTP + H+ -> NH3 + UTP  (cytosol)
   Genes: TA_RS03085

5. UTP:L-glutamine amido-ligase (ADP-forming), EC 6.3.4.2
   H2O + ATP + L-Glutamine + UTP -> ADP + Phosphate + L-Glutamate + CTP + 2 H+  (cytosol)
   Genes: TA_RS00230

6. ATP:UDP phosphotransferase, EC 2.7.4.6
   ATP + UDP <-> ADP + UTP  (cytosol)
   Genes: TA_RS05760

7. 2'-Deoxycytidine diphosphate:oxidized-thioredoxin 2'-oxidoreductase, EC 1.17.4.1
   CDP + trdrd -> H2O + dCDP + trdox  (cytosol)

8. ATP:dCDP phosphotransferase, EC 2.7.4.6
   ATP + dCDP <-> ADP + dCTP  (cytosol)
   Genes: TA_RS05760

9. dCTP aminohydrolase, EC 3.5.4.13
   H2O + H+ + dCTP -> NH3 + dUTP  (cytosol)
   Genes: TA_RS03085

10. ATP:dUDP phosphotransferase, EC 2.7.4.6
   ATP + dUDP <-> ADP + dUTP  (cytosol)
   Genes: TA_RS05760

11. ATP:dCMP phosphotransferase, EC 2.7.4.14, 2.7.4.25
   ATP + H+ + dCMP <-> ADP + dCDP  (cytosol)
   Genes: TA_RS06430

12. NADPH:oxidized-thioredoxin oxidoreductase, EC 1.6.4.5, 1.8.1.9
   NADPH + H+ + trdox <-> NADP + trdrd  (cytosol)
   Genes: TA_RS05080

13. dCMP aminohydrolase, EC 3.5.4.12
   H2O + H+ + dCMP -> NH3 + dUMP  (cytosol)
   Genes: TA_RS01610

14. ATP:deoxyuridine 5'-phosphotransferase, EC 2.7.1.21
   ATP + Deoxyuridine <-> ADP + H+ + dUMP  (cytosol)
   Genes: TA_RS06280

15. 5,10-methylenetetrahydrofolate,NADPH:dUMP C-methyltransferase, EC 2.1.1.148
   5-10-Methylenetetrahydrofolate + dUMP + FADH2 -> FAD + H+ + Tetrahydrofolate + dTMP  (cytosol)

16. ATP:thymidine 5'-phosphotransferase, EC 2.7.1.21
   ATP + Thymidine <-> ADP + H+ + dTMP  (cytosol)
   Genes: TA_RS06280

17. ATP:dTMP phosphotransferase, EC 2.7.4.12, 2.7.4.13, 2.7.4.9
   ATP + H+ + dTMP <-> ADP + dTDP  (cytosol)
   Genes: TA_RS00420

18. ATP:dTDP phosphotransferase, EC 2.7.4.6
   ATP + dTDP <-> ADP + TTP  (cytosol)
   Genes: TA_RS05760

19. Orotidine-5'-phosphate:diphosphate phospho-alpha-D-ribosyl-transferase, EC 2.4.2.10
   PRPP + Orotate -> PPi + H+ + Orotidylic acid  (cytosol)
   Genes: TA_RS00290

20. orotidine-5'-phosphate carboxy-lyase (UMP-forming), EC 4.1.1.23
   H+ + Orotidylic acid -> CO2 + UMP  (cytosol)
   Genes: TA_RS00380

21. ATP:UMP phosphotransferase, EC 2.7.4.14, 2.7.4.22, 2.7.4.4
   ATP + H+ + UMP -> ADP + UDP  (cytosol)

22. (S)-Dihydroorotate amidohydrolase, EC 3.5.2.3
   H2O + S-Dihydroorotate <-> H+ + N-Carbamoyl-L-aspartate  (cytosol)
   Genes: TA_RS06815

23. ITP:cytidine 5'-phosphotransferase, EC 2.7.1.48
   ITP + Cytidine <-> CMP + H+ + IDP  (cytosol)
   Genes: TA_RS06430

24. uracil hydro-lyase (adding D-ribose 5-phosphate;pseudouridine-5'-phosphate-forming), EC 3.2.-.-, 4.2.1.70
   Uracil + ribose-5-phosphate -> H2O + Pseudouridine 5'-phosphate  (cytosol)
   Genes: TA_RS04800

25. hydrogen-carbonate:L-glutamine amido-ligase (ADP-forming, carbamate-phosphorylating), EC 6.3.5.5
   H2O + 2 ATP + L-Glutamine + H2CO3 -> 2 ADP + Phosphate + L-Glutamate + 2 H+ + Carbamoylphosphate  (cytosol)
   Genes: TA_RS04070 and TA_RS04075

26. Carbamoyl-phosphate:L-aspartate carbamoyltransferase, EC 2.1.3.2
   L-Aspartate + Carbamoylphosphate -> Phosphate + H+ + N-Carbamoyl-L-aspartate  (cytosol)
   Genes: TA_RS02965 or TA_RS02960